Organism: Dickeya poaceiphila. Proteins placed by automatic annotation (unreviewed entries).

Other members. Genes: Dpoa569_0003625 (A0A5B8IJD7)

Pathway: sucrose metabolism (glycan biosynthesis) in Dickeya poaceiphila.
